Ubiquinone and other terpenoid-quinone biosynthesis in Enterococcus massiliensis DSM 100308
Subsystem of AGORA2 Enterococcus massiliensis DSM 100308, a genome-scale metabolic model of Enterococcus massiliensis DSM 100308, version 2.01. It holds 16 reactions and 1 gene.

1. S-adenosylmethione:2-demthylmenaquinone methyltransferase (menaquinone 8)
   2-Demethylmenaquinone 8 + S-Adenosyl-L-methionine → S-Adenosyl-L-homocysteine + H+ + Menaquinone 8  (cytosol)

2. Chorismate pyruvate lyase, EC 4.1.3.40
   chorismate → 4-hydroxybenzoate + Pyruvate  (cytosol)

3. Hydroxybenzoate octaprenyltransferase, EC 2.5.1.39
   4-hydroxybenzoate + all-trans-Octaprenyl diphosphate → 3-Octaprenyl-4-hydroxybenzoate + Diphosphate  (cytosol)

4. Octaprenyl-hydroxybenzoate decarboxylase, EC 4.1.1.-
   3-Octaprenyl-4-hydroxybenzoate + H+ → 2-Octaprenylphenol + CO2  (cytosol)

5. 2-Octaprenylphenol hydroxylase (anaerobic)
   2-Octaprenylphenol + 2 ATP + 3 H2O + NAD+ → 2-Octaprenyl-6-hydroxyphenol + 2 ADP + 3 H+ + NADH + 2 phosphate  (cytosol)

6. 2-octaprenyl-6-hydroxyphenol methylase, EC 2.1.1.222, 2.1.1.64
   2-Octaprenyl-6-hydroxyphenol + S-Adenosyl-L-methionine → 2-Octaprenyl-6-methoxyphenol + S-Adenosyl-L-homocysteine + H+  (cytosol)

7. 2-octaprenyl-6-methoxyphenol hydroxylase (anaerobic), EC 1.14.13.-
   2-Octaprenyl-6-methoxyphenol + 2 ATP + 3 H2O + NAD+ → 2-Octaprenyl-6-methoxy-1,4-benzoquinol + 2 ADP + 3 H+ + NADH + 2 phosphate  (cytosol)

8. 2-Octaprenyl-6-methoxy-benzoquinol methylase, EC 2.1.1.201
   2-Octaprenyl-6-methoxy-1,4-benzoquinol + S-Adenosyl-L-methionine → 2-Octaprenyl-3-methyl-6-methoxy- 1,4-benzoquinol + S-Adenosyl-L-homocysteine + H+  (cytosol)

9. 2-Octaprenyl-3-methyl-6-methoxy-1,4-benzoquinol hydroxylase (anaerobic), EC 1.14.13.-
   2-Octaprenyl-3-methyl-6-methoxy- 1,4-benzoquinol + 2 ATP + 3 H2O + NAD+ → 2-Octaprenyl-3-methyl-5-hydroxy-6-methoxy-1,4-benzoquinol + 2 ADP + 3 H+ + NADH + 2 phosphate  (cytosol)

10. 3-Dimethylubiquinonol 3-methyltransferase, EC 2.1.1.64
   2-Octaprenyl-3-methyl-5-hydroxy-6-methoxy-1,4-benzoquinol + S-Adenosyl-L-methionine → S-Adenosyl-L-homocysteine + H+ + Ubiquinol-8  (cytosol)

11. 2 succinyl 6 hydroxy 2 4 cyclohexadiene 1 carboxylate synthase, EC 4.2.99.20, 2.2.1.9
   2-Oxoglutarate + H+ + Isochorismate ⇌ 2-Succinyl-6-hydroxy-2,4-cyclohexadiene-1-carboxylate + CO2 + Pyruvate  (cytosol)

12. O-succinylbenzoate-CoA synthase, EC 4.2.1.-
   2-Succinyl-6-hydroxy-2,4-cyclohexadiene-1-carboxylate → H2O + o-Succinylbenzoate  (cytosol)

13. o-succinylbenzoate-CoA ligase, EC 6.2.1.26
   ATP + CoA + o-Succinylbenzoate → AMP + Diphosphate + O-Succinylbenzoyl-CoA  (cytosol)

14. naphthoate synthase, EC 4.1.3.36
   O-Succinylbenzoyl-CoA → CoA + 1,4-Dihydroxy-2-naphthoate  (cytosol)

15. 1,4-dihydroxy-2-naphthoate octaprenyltransferase, EC 2.5.1.74
   1,4-Dihydroxy-2-naphthoate + H+ + all-trans-Octaprenyl diphosphate → 2-Demethylmenaquinol 8 + CO2 + Diphosphate  (cytosol)
   Genes: BN1875_RS01860

16. isochorismate synthase, EC 5.4.99.6
   chorismate ⇌ Isochorismate  (cytosol)